Organism: Streptomyces eurocidicus. Proteins placed by automatic annotation (unreviewed entries).

Sub-pathway: L-alanine and anthranilate from L-kynurenine
Step 1 of 1: kynureninase (EC 3.7.1.3). Genes: kynU (AF335_13765, A0A2N8NYL4)
  3-hydroxy-L-kynurenine + H2O = 3-hydroxyanthranilate + L-alanine + H(+) [RHEA:25143]
  L-kynurenine + H2O = anthranilate + L-alanine + H(+) [RHEA:16813]

Pathway: L-kynurenine degradation (amino-acid degradation) in Streptomyces eurocidicus.
